Organism: Penicillium digitatum PHI26. Proteins placed by automatic annotation (unreviewed entries).

Sub-pathway: L-arginine from L-ornithine and carbamoyl phosphate
Step 3 of 3: argininosuccinate lyase (EC 4.3.2.1). Genes: PDIG_90060 (K9F5E9)
  2-(N(omega)-L-arginino)succinate = fumarate + L-arginine [RHEA:24020]

Sub-pathway: N(2)-acetyl-L-ornithine from L-glutamate
Step 1 of 4: amino-acid N-acetyltransferase (EC 2.3.1.1). Genes: PDIG_47340 (K9FQK8)
  L-glutamate + acetyl-CoA = N-acetyl-L-glutamate + CoA + H(+) [RHEA:24292]
Step 1 of 4: amino-acid N-acetyltransferase (EC 2.3.1.1); glutamate N-acetyltransferase (EC 2.3.1.35). Genes: PDIG_32620 (K9GIN2)
  L-glutamate + acetyl-CoA = N-acetyl-L-glutamate + CoA + H(+) [RHEA:24292]
  N(2)-acetyl-L-ornithine + L-glutamate = N-acetyl-L-glutamate + L-ornithine [RHEA:15349]

Not placed at a step:
Other members. Genes: PDIG_83670 (K9FRR2), PDIG_70490 (K9FZ78), PDIG_27860 (K9FZH2)

Pathway: L-arginine biosynthesis (amino-acid biosynthesis) in Penicillium digitatum PHI26.
